N(7)-methylguanine-tRNA biosynthesis in Acetomicrobium hydrogeniformans ATCC BAA-1850

Class: tRNA modification. Proteins placed by automatic annotation (unreviewed entries).

Member: tRNA (guanine(46)-N(7))-methyltransferase (EC 2.1.1.33). Genes: trmB (HMPREF1705_03197, A0A0T5XCF2)
  guanosine(46) in tRNA + S-adenosyl-L-methionine = N(7)-methylguanosine(46) in tRNA + S-adenosyl-L-homocysteine [RHEA:42708]
